Pathway: Arginine and proline metabolism - Polaromonas sp. JS666
KEGG pathway pol00330
Organism: Polaromonas sp. JS666 (Prokaryotes > Bacteria > Betaproteobacteria > Polaromonas)
Genes are placed on KEGG's reference pathway by orthology. The organism may not use every step.
Class: Metabolism > Amino acid metabolism

## Proline biosynthesis, glutamate => proline (module M00015, complete in this genome)
Step 1: L-Glutamate => L-Glutamyl 5-phosphate. ATP + L-Glutamate <=> ADP + L-Glutamyl 5-phosphate (R00239, EC 2.7.2.11). Catalysed by glutamate 5-kinase: Bpro_0836.
Step 2: L-Glutamyl 5-phosphate => L-Glutamate 5-semialdehyde. L-Glutamate 5-semialdehyde + Orthophosphate + NADP+ <=> L-Glutamyl 5-phosphate + NADPH + H+ (R03313, EC 1.2.1.41). Catalysed by glutamate-5-semialdehyde dehydrogenase: Bpro_4584.
Step 3: L-Glutamate 5-semialdehyde <=> (S)-1-Pyrroline-5-carboxylate. L-Glutamate 5-semialdehyde <=> (S)-1-Pyrroline-5-carboxylate + H2O (R03314). Non-enzymatic.
Step 4: (S)-1-Pyrroline-5-carboxylate <=> L-Proline. L-Proline + NADP+ <=> (S)-1-Pyrroline-5-carboxylate + NADPH + H+ (R01251, EC 1.5.1.2). Catalysed by pyrroline-5-carboxylate reductase: Bpro_0475.

## Proline degradation, proline => glutamate (module M00970, complete in this genome)
Step 1: L-Proline => (S)-1-Pyrroline-5-carboxylate. L-Proline + Quinone <=> (S)-1-Pyrroline-5-carboxylate + Hydroquinone (R01253, EC 1.5.5.2). Catalysed by RHH-type transcriptional regulator, proline utilization regulon repressor / proline dehydrogenase / delta 1-pyrroline-5-carboxylate dehydrogenase: Bpro_0406.
Step 2: (S)-1-Pyrroline-5-carboxylate <=> L-Glutamate 5-semialdehyde. L-Glutamate 5-semialdehyde <=> (S)-1-Pyrroline-5-carboxylate + H2O (R03314). Non-enzymatic.
Step 3: L-Glutamate 5-semialdehyde => L-Glutamate. L-Glutamate 5-semialdehyde + NADP+ + H2O <=> L-Glutamate + NADPH + H+ (R13148, EC 1.2.1.88). Catalysed by RHH-type transcriptional regulator, proline utilization regulon repressor / proline dehydrogenase / delta 1-pyrroline-5-carboxylate dehydrogenase: Bpro_0406.

## Polyamine biosynthesis, arginine => agmatine => putrescine => spermidine (module M00133, partly present)
Step 1: L-Arginine => Agmatine. L-Arginine <=> Agmatine + CO2 (R00566, EC 4.1.1.19). Catalysed by arginine decarboxylase: Bpro_2415.
Step 2: Agmatine => Putrescine. Agmatine + H2O <=> Putrescine + Urea (R01157, EC 3.5.3.11). Catalysed by agmatinase: Bpro_2025.
Step 3: New starting compound: S-Adenosyl-L-methionine => S-Adenosylmethioninamine. Reaction R00178. No gene is listed for this step.
Step 4: S-Adenosylmethioninamine + Putrescine => Spermidine. S-Adenosylmethioninamine + Putrescine <=> 5'-Methylthioadenosine + Spermidine (R01920, EC 2.5.1.16). Catalysed by spermidine synthase: Bpro_0913, Bpro_0912, Bpro_2535.

## Further reactions
- N4-Acetylaminobutanal => 4-Acetamidobutanoate. N4-Acetylaminobutanal + NAD+ + H2O <=> 4-Acetamidobutanoate + NADH + H+ (R05050, EC 1.2.1.3). Catalysed by aldehyde dehydrogenase (NAD+): Bpro_5303, Bpro_2290, Bpro_0091, Bpro_0055, Bpro_2450.
- (S)-1-Pyrroline-5-carboxylate <=> L-Proline. L-Proline + NAD+ <=> (S)-1-Pyrroline-5-carboxylate + NADH + H+ (R01248, EC 1.5.1.2). Catalysed by pyrroline-5-carboxylate reductase: Bpro_0475.
- L-Arginine => L-Ornithine. L-Arginine + H2O <=> L-Ornithine + Urea (R00551, EC 3.5.3.1). Catalysed by arginase: Bpro_4603.
- 4-Guanidinobutanamide => 4-Guanidinobutanoate. 4-Guanidinobutanamide + H2O <=> 4-Guanidinobutanoate + Ammonia (R03180, EC 3.5.1.4). Catalysed by amidase: Bpro_0571, Bpro_0385, Bpro_0413, Bpro_1465, Bpro_3826.
- Octopine => L-Arginine. Octopine + H2O + Acceptor <=> L-Arginine + Pyruvate + Reduced acceptor (R12707). Catalysed by octopine oxidase subunit A: Bpro_4374, Bpro_4414, Bpro_4425, Bpro_4341; octopine oxidase subunit B: Bpro_4376, Bpro_4343, Bpro_4416, Bpro_4423.
- 4-Aminobutyraldehyde => 4-Aminobutanoate. 4-Aminobutyraldehyde + NADP+ + H2O <=> 4-Aminobutanoate + NADPH + H+ (R01986, EC 1.2.1.3). Catalysed by aldehyde dehydrogenase (NAD+): Bpro_5303, Bpro_2290, Bpro_0091, Bpro_0055, Bpro_2450.
- 4-Aminobutyraldehyde => 4-Aminobutanoate. 4-Aminobutyraldehyde + NAD+ + H2O <=> 4-Aminobutanoate + NADH + H+ (R02549, EC 1.2.1.3). Catalysed by aldehyde dehydrogenase (NAD+): Bpro_5303, Bpro_2290, Bpro_0091, Bpro_0055, Bpro_2450.
- Creatinine <=> Creatine. Creatinine + H2O <=> Creatine (R01884, EC 3.5.2.10). Catalysed by creatinine amidohydrolase: Bpro_4255, Bpro_1612.
- Creatinine => N-Methylhydantoin. Creatinine + H2O <=> N-Methylhydantoin + Ammonia (R02922, EC 3.5.4.21). Catalysed by cytosine/creatinine deaminase: Bpro_1960.
- L-Glutamate 5-semialdehyde => L-Glutamate. L-Glutamate 5-semialdehyde + NAD+ + H2O <=> L-Glutamate + NADH + H+ (R00245, EC 1.2.1.88). Catalysed by RHH-type transcriptional regulator, proline utilization regulon repressor / proline dehydrogenase / delta 1-pyrroline-5-carboxylate dehydrogenase: Bpro_0406.
- (S)-1-Pyrroline-5-carboxylate => L-Glutamate. (S)-1-Pyrroline-5-carboxylate + NAD+ + 2 H2O <=> L-Glutamate + NADH + H+ (R00707, EC 1.2.1.88). Catalysed by RHH-type transcriptional regulator, proline utilization regulon repressor / proline dehydrogenase / delta 1-pyrroline-5-carboxylate dehydrogenase: Bpro_0406.
- L-Proline => Hydroxyproline. L-Proline + 2-Oxoglutarate + Oxygen <=> Hydroxyproline + Succinate + CO2 (R01252, EC 1.14.11.2). Catalysed by prolyl 4-hydroxylase: Bpro_3712.
- L-1-Pyrroline-3-hydroxy-5-carboxylate => Hydroxyproline. Hydroxyproline + NAD+ <=> L-1-Pyrroline-3-hydroxy-5-carboxylate + NADH + H+ (R03291, EC 1.5.1.2). Catalysed by pyrroline-5-carboxylate reductase: Bpro_0475.
- L-1-Pyrroline-3-hydroxy-5-carboxylate => Hydroxyproline. Hydroxyproline + NADP+ <=> L-1-Pyrroline-3-hydroxy-5-carboxylate + NADPH + H+ (R03293, EC 1.5.1.2). Catalysed by pyrroline-5-carboxylate reductase: Bpro_0475.
- L-4-Hydroxyglutamate semialdehyde => L-erythro-4-Hydroxyglutamate. L-erythro-4-Hydroxyglutamate + NADH + H+ <=> L-4-Hydroxyglutamate semialdehyde + NAD+ + H2O (R05051, EC 1.2.1.88). Catalysed by RHH-type transcriptional regulator, proline utilization regulon repressor / proline dehydrogenase / delta 1-pyrroline-5-carboxylate dehydrogenase: Bpro_0406.
- L-erythro-4-Hydroxyglutamate => (4R)-4-Hydroxy-2-oxoglutarate. D-Aspartate + (4R)-4-Hydroxy-2-oxoglutarate <=> Oxaloacetate + L-erythro-4-Hydroxyglutamate (R05053, EC 2.6.1.21). Catalysed by D-alanine transaminase: Bpro_0317.
- L-1-Pyrroline-3-hydroxy-5-carboxylate => L-erythro-4-Hydroxyglutamate. L-1-Pyrroline-3-hydroxy-5-carboxylate + NAD+ + 2 H2O <=> L-erythro-4-Hydroxyglutamate + NADH + H+ (R04444, EC 1.2.1.88). Catalysed by RHH-type transcriptional regulator, proline utilization regulon repressor / proline dehydrogenase / delta 1-pyrroline-5-carboxylate dehydrogenase: Bpro_0406.
- L-1-Pyrroline-3-hydroxy-5-carboxylate => L-erythro-4-Hydroxyglutamate. L-1-Pyrroline-3-hydroxy-5-carboxylate + NADP+ + 2 H2O <=> L-erythro-4-Hydroxyglutamate + NADPH + H+ (R04445, EC 1.2.1.88). Catalysed by RHH-type transcriptional regulator, proline utilization regulon repressor / proline dehydrogenase / delta 1-pyrroline-5-carboxylate dehydrogenase: Bpro_0406.
- L-Ornithine <=> L-Proline. L-Ornithine <=> L-Proline + Ammonia (R00671, EC 4.3.1.12). Catalysed by ornithine cyclodeaminase: Bpro_4602.
- Peptide => L-Proline. Peptide + H2O <=> L-Proline + Peptide (R00135, EC 3.4.11.5). Catalysed by proline iminopeptidase: Bpro_1603.

## Modules complete in this genome
- Proline biosynthesis, glutamate => proline (M00015)
- Proline degradation, proline => glutamate (M00970)
